Organism: Stutzerimonas stutzeri ATCC 17588 = LMG 11199. Proteins placed by automatic annotation (unreviewed entries).

Member: 3-hydroxyisobutyrate dehydrogenase (EC 1.1.1.31). Genes: mmsB (PSTAB_1819, F8H8S7)
  3-hydroxy-2-methylpropanoate + NAD(+) = 2-methyl-3-oxopropanoate + NADH + H(+) [RHEA:17681]

Pathway: L-valine degradation (amino-acid degradation) in Stutzerimonas stutzeri ATCC 17588 = LMG 11199.
